Organism: Cryobacterium suzukii. Proteins placed by automatic annotation (unreviewed entries).

Sub-pathway: iminoaspartate from L-aspartate (oxidase route)
Step 1 of 1: L-aspartate oxidase (EC 1.4.3.16). Genes: nadB (E3T39_15225, A0A4R9ACS6)
  L-aspartate + O2 = iminosuccinate + H2O2 [RHEA:25876]

Sub-pathway: nicotinate D-ribonucleotide from nicotinate
Step 1 of 1: nicotinate phosphoribosyltransferase (EC 6.3.4.21). Genes: E3T39_15340 (A0A4R9AD34)
  5-phospho-alpha-D-ribose 1-diphosphate + nicotinate + ATP + H2O = nicotinate beta-D-ribonucleotide + ADP + phosphate + diphosphate [RHEA:36163]

Sub-pathway: quinolinate from L-kynurenine
Step 2 of 3: kynureninase (EC 3.7.1.3). Genes: E3T39_00250 (A0A4R9AJR6)
  L-kynurenine + H2O = anthranilate + L-alanine + H(+) [RHEA:16813]
  3-hydroxy-L-kynurenine + H2O = 3-hydroxyanthranilate + L-alanine + H(+) [RHEA:25143]

Sub-pathway: quinolinate from iminoaspartate
Step 1 of 1: quinolinate synthase (EC 2.5.1.72). Genes: nadA (E3T39_15230, A0A4R9ACQ3)
  iminosuccinate + dihydroxyacetone phosphate = quinolinate + phosphate + 2 H2O + H(+) [RHEA:25888]

Sub-pathway: nicotinate D-ribonucleotide from quinolinate
Step 1 of 1: nicotinate-nucleotide diphosphorylase (carboxylating) (EC 2.4.2.19). Genes: E3T39_15220 (A0A4R9ACB6)
  nicotinate beta-D-ribonucleotide + CO2 + diphosphate = quinolinate + 5-phospho-alpha-D-ribose 1-diphosphate + 2 H(+) [RHEA:12733]

Sub-pathway: deamido-NAD(+) from nicotinate D-ribonucleotide
Step 1 of 1: nicotinate-nucleotide adenylyltransferase (EC 2.7.7.18). Genes: nadD (E3T39_02365, A0A4R9AJF3)
  nicotinate beta-D-ribonucleotide + ATP + H(+) = deamido-NAD(+) + diphosphate [RHEA:22860]

Sub-pathway: NAD(+) from deamido-NAD(+) (ammonia route)
Step 1 of 1: NAD(+) synthase (EC 6.3.1.5). Genes: nadE (E3T39_01955, A0A4R9AIV2)
  deamido-NAD(+) + NH4(+) + ATP = AMP + diphosphate + NAD(+) + H(+) [RHEA:21188]

Pathway: NAD(+) biosynthesis (cofactor biosynthesis) in Cryobacterium suzukii.
